RHO GTPases activate PAKs

Organism: Sus scrofa
Source: Reactome R-SSC-5627123

Inferred computationally, by protein orthology, from the curated human pathway; names of forms and residue numbers follow that pathway's proteins.

PMID: 7559638, 22340718, 10975528, 11804587, 16204230, 9535855, 19513348, 11278486, 10470034, 21098037, 8107774

Parent pathway: RHO GTPase Effectors

Steps, following the curated links (steps without a link are placed after those that make their inputs):

(1) RAC1 and CDC42 activate PAK2
Inputs: Active RAC1/CDC42 [plasma membrane] + PAK2 dimer [cytosol]
Outputs: PAK2 [cytosol] + CDC42:GTP,RAC1:GTP:PAK2 [plasma membrane]
Where:
  Active RAC1/CDC42 = any of CDC42:GTP, RAC1:GTP
  CDC42:GTP = complex of GTP, CDC42
  RAC1:GTP = complex of RAC1, GTP
  PAK2 dimer = complex of 2 PAK2
  CDC42:GTP,RAC1:GTP:PAK2 = complex of PAK2, Active RAC1/CDC42
PMID: 7559638, 10975528, 11804587, 9535855, 19513348, 10470034, 8107774
Follows, from another pathway: Activation of RAC1 by the PXN:CRK complex (in PTK6 Regulates RHO GTPases, RAS GTPase and MAP kinases); Activation of Rac1 by pVav1 (in CD28 dependent Vav1 pathway); Activation of Cdc42 by pVav1 (in CD28 dependent Vav1 pathway)
Leads to: step 3

(2) RAC1 and CDC42 activate PAK1
Inputs: PAK1 dimer [cytosol] + Active RAC1/CDC42 [plasma membrane]
Outputs: RAC1:GTP,CDC42:GTP:PAK1 [plasma membrane] + PAK1 [cytosol]
Negative regulators: NF2 [plasma membrane]
Where:
  PAK1 dimer = complex of 2 PAK1
  RAC1:GTP,CDC42:GTP:PAK1 = complex of PAK1, Active RAC1/CDC42
PMID: 11804587, 12488490, 9705280, 15548136, 10496324, 12189515
Leads to: step 3

(3) Autophosphorylation of PAK1,2,3
Inputs: CDC42:GTP,RAC1:GTP:PAK1,PAK2,PAK3 [plasma membrane] + 2 ATP [cytosol]
Outputs: 2 ADP [cytosol] + p-S,T-PAK1,2,3 [cytosol] + 3 Active RAC1/CDC42 [plasma membrane]
Catalysed by: CDC42:GTP,RAC1:GTP:PAK1,PAK2,PAK3 [plasma membrane], protein serine/threonine kinase activity (EC 2.7.11.-)
Where:
  CDC42:GTP,RAC1:GTP:PAK1,PAK2,PAK3 = any of RAC1:GTP,CDC42:GTP:PAK1, CDC42:GTP,RAC1:GTP:PAK2
  p-S,T-PAK1,2,3 = any of p-S144,T423-PAK1, p-S141,T402-PAK2
  p-S144,T423-PAK1: with O-phospho-L-serine at 144, O-phospho-L-threonine at 423
  p-S141,T402-PAK2: with O-phospho-L-serine at 141, O-phospho-L-threonine at 402
PMID: 10975528, 11804587, 16204230, 11278486, 21098037
Leads to: step 9, step 7, step 8, step 6, step 4
Leads on, in another pathway, to: PAK1,2,3 phosphorylates MAPK6,4 (in MAPK6/MAPK4 signaling)

(4) FLNA binds PAK1
Inputs: p-S144,T423-PAK1 + FLNA
Outputs: p-S144,T423-PAK1:FLNA
Compartment: cytosol
Where:
  FLNA (as a complex) = complex of 2 FLNA
  p-S144,T423-PAK1:FLNA = complex of p-S144,T423-PAK1, FLNA
PMID: 12198493
Follows, from another pathway: Autophosphorylation of PAK1 (in Regulation of actin dynamics for phagocytic cup formation)
Leads to: step 5

(5) PAK1 phosphorylates FLNA
Inputs: 2 ATP + p-S144,T423-PAK1:FLNA
Outputs: 2 ADP + p-S144,T423-PAK1 + p-S2152-FLNA
Compartment: cytosol
Catalysed by: p-S144,T423-PAK1:FLNA, protein serine/threonine kinase activity (active unit: p-S144,T423-PAK1) (EC 2.7.11.-)
Where:
  p-S2152-FLNA = complex of 2 phospho-FLNA
  phospho-FLNA: with O-phospho-L-serine at 2152
PMID: 12198493

(6) PAK1 phosphorylates myosin phosphatase
Inputs: Myosin phosphatase + ATP
Outputs: ADP + p-T696-PPP1R12A-Myosin phosphatase
Compartment: cytosol
Catalysed by: p-S144,T423-PAK1, protein serine/threonine kinase activity (EC 2.7.11.-)
Where:
  Myosin phosphatase = complex of PPP1R12B, PPP1R12A, PPP1CB
  p-T696-PPP1R12A-Myosin phosphatase = complex of PPP1R12B, phospho-PPP1R12A {O-phospho-L-threonine at 696}, PPP1CB
PMID: 23161543
Follows, from another pathway: Autophosphorylation of PAK1 (in Regulation of actin dynamics for phagocytic cup formation)

(7) PAK1 phosphorylates LIMK1
Inputs: ATP + LIMK1
Outputs: ADP + p-T508-LIMK1
Compartment: cytosol
Catalysed by: p-S144,T423-PAK1, protein serine/threonine kinase activity (EC 2.7.11.-)
Where:
  p-T508-LIMK1: with O-phospho-L-threonine at 508
PMID: 11276226, 10559936

(8) PAK1 or PAK2 phosphorylates MYLK
Inputs: 2 ATP + MYLK(1-1914)
Outputs: 2 ADP + p-S1208,S1759-MYLK(1-1914)
Compartment: cytosol
Catalysed by: p-S,T-PAK1,2, protein serine/threonine kinase activity (EC 2.7.11.-)
Where:
  p-S1208,S1759-MYLK(1-1914): with O-phospho-L-serine at 1208, O-phospho-L-serine at 1759
  p-S,T-PAK1,2 = any of p-S141,T402-PAK2, p-S144,T423-PAK1
PMID: 10092231, 10748018
Follows, from another pathway: Autophosphorylation of PAK1 (in Regulation of actin dynamics for phagocytic cup formation)

(9) PAK2 phosphorylates myosin regulatory light chain (MRLC)
Inputs: Smooth muscle/non-muscle myosin II + ATP
Outputs: ADP + p-T19-MRLC-Smooth muscle/non-muscle myosin II
Compartment: cytosol
Catalysed by: p-S141,T402-PAK2, protein serine/threonine kinase activity (EC 2.7.11.-)
Where:
  Smooth muscle/non-muscle myosin II = complex of 2 Smooth muscle/non-muscle myosin 2 heavy chains, 2 MYL6, 2 Smooth muscle/non-muscle myosin 2 regulatory light chains
  Smooth muscle/non-muscle myosin 2 heavy chains = any of MYH14, MYH9, MYH11
  Smooth muscle/non-muscle myosin 2 regulatory light chains = any of MYL9, A0A8W4FN58
  p-T19-MRLC-Smooth muscle/non-muscle myosin II = complex of 2 p-T19-MRLC, 2 Smooth muscle/non-muscle myosin 2 heavy chains, 2 MYL6
  p-T19-MRLC = any of p-T19-MYL12B homologue A0A8W4FN58, p-T19-MYL9
  p-T19-MYL12B homologue A0A8W4FN58: with O-phospho-L-threonine at 19
  p-T19-MYL9: with O-phospho-L-threonine at 19
PMID: 10047984, 10639334

(10) NF2 binds PAK1
Inputs: PAK1 dimer [cytosol] + NF2 [plasma membrane]
Outputs: PAK1:NF2 [plasma membrane]
Where:
  PAK1:NF2 = complex of PAK1 dimer, NF2
PMID: 19289088, 24166499, 14580336, 18829550, 15000491, 15378014

Genes (17): A0A8W4FN58, CDC42, FLNA, LIMK1, MYH11, MYH14, MYH9, MYL6, MYL9, MYLK, NF2, PAK1, PAK2, PPP1CB, PPP1R12A, PPP1R12B, RAC1